UDP-alpha-D-xylose biosynthesis in Aestuariibaculum suncheonense

Class: Nucleotide-sugar biosynthesis. Proteins placed by automatic annotation (unreviewed entries).

Other members. Genes: ICJ84_00055 (A0A8J6Q3K5)
